LPS lipid A biosynthesis in Reyranella soli

Class: Bacterial outer membrane biogenesis. Proteins placed by automatic annotation (unreviewed entries).

Member: glucosamine-1-phosphate N-acetyltransferase (EC 2.3.1.157); UDP-N-acetylglucosamine diphosphorylase (EC 2.7.7.23). Genes: glmU (RSO01_62940, A0A512NJJ8)
  alpha-D-glucosamine 1-phosphate + acetyl-CoA = N-acetyl-alpha-D-glucosamine 1-phosphate + CoA + H(+) [RHEA:13725]
  N-acetyl-alpha-D-glucosamine 1-phosphate + UTP + H(+) = UDP-N-acetyl-alpha-D-glucosamine + diphosphate [RHEA:13509]
